Organism: Mycoplana azooxidifex. Proteins placed by automatic annotation (unreviewed entries).

Sub-pathway: GMP from guanine
Step 1 of 1: hypoxanthine phosphoribosyltransferase (EC 2.4.2.8); xanthine phosphoribosyltransferase (EC 2.4.2.22). Genes: gpt (GGQ64_003152, A0A7W6DDS9)
  IMP + diphosphate = hypoxanthine + 5-phospho-alpha-D-ribose 1-diphosphate [RHEA:17973]
  GMP + diphosphate = guanine + 5-phospho-alpha-D-ribose 1-diphosphate [RHEA:25424]
  XMP + diphosphate = xanthine + 5-phospho-alpha-D-ribose 1-diphosphate [RHEA:10800]

Pathway: GMP biosynthesis via salvage pathway (purine metabolism) in Mycoplana azooxidifex.
